Ascorbate and aldarate metabolism - Chondromyces crocatus
KEGG pathway ccro00053
Organism: Chondromyces crocatus (Prokaryotes > Bacteria > Myxococcota > Chondromyces)
Genes are placed on KEGG's reference pathway by orthology. The organism may not use every step.
Class: Metabolism > Carbohydrate metabolism

[Reactions]
* UDP-glucose => UDP-glucuronate. UDP-glucose + H2O + 2 NAD+ <=> UDP-glucuronate + 2 NADH + 2 H+ (R00286, EC 1.1.1.22). Catalysed by UDPglucose 6-dehydrogenase: ugd (CMC5_037300).
* L-Gulonate <=> L-Gulono-1,4-lactone. L-Gulono-1,4-lactone + H2O <=> L-Gulonate (R02933, EC 3.1.1.17). Catalysed by gluconolactonase: CMC5_059530.
* D-Glucuronolactone <=> D-Glucarate. D-Glucuronolactone + NAD+ + 2 H2O <=> D-Glucarate + NADH + H+ (R02957, EC 1.2.1.3). Catalysed by aldehyde dehydrogenase (NAD+): aldA (CMC5_010990), aldA (CMC5_030260), aldA (CMC5_069450).
* 2,5-Dioxopentanoate <=> 2-Oxoglutarate. 2,5-Dioxopentanoate + NADP+ + H2O <=> 2-Oxoglutarate + NADPH + H+ (R00264, EC 1.2.1.3). Catalysed by aldehyde dehydrogenase (NAD+): aldA.

[Compounds on the reference map, across all species]
Pyruvate; 2-Oxoglutarate; UDP-glucose; Ascorbate; GDP-mannose; myo-Inositol; UDP-glucuronate; D-Glucuronate; D-Arabinose; D-Xylulose 5-phosphate; L-Arabinose; D-Galacturonate; 2,5-Dioxopentanoate; L-Arabinonate; D-Tagaturonate; UDP-D-galacturonate; 3-Dehydro-L-gulonate; D-Arabinono-1,4-lactone; 5-Dehydro-4-deoxy-D-glucarate; 2-Dehydro-3-deoxy-L-arabinonate; L-Gulonate; D-Glucarate; D-Arabinonate; D-Galactarate; L-Gulono-1,4-lactone; Monodehydroascorbate; L-Ribulose 5-phosphate; L-Arabinono-1,4-lactone; L-Galactono-1,4-lactone; 2-Hydroxy-3-oxopropanoate; Threonate; L-Galactose; GDP-L-galactose; D-Glucuronolactone; beta-D-Glucuronoside; 3-Dehydro-L-threonate; L-xylo-Hexulonolactone; L-Xylulose 5-phosphate; 2-Dehydro-3-deoxy-D-xylonate; 2-Dehydro-3-deoxy-D-glucarate; 1-Phospho-alpha-D-galacturonate; (4R,5S)-4,5,6-Trihydroxy-2,3-dioxohexanoate; D-Glucuronate 1-phosphate; L-Xylonate; L-Lyxonate; Dehydroascorbate; Dehydro-D-arabinono-1,4-lactone; 3-Dehydro-L-gulonate 6-phosphate; L-Gulose; L-Gulose 1-phosphate; GDP-L-gulose; beta-L-Galactose 1-phosphate; L-Galactonate; L-Ascorbate 6-phosphate; D-Galactaro-1,5-lactone; D-Galactaro-1,4-lactone; L-Galactono-1,5-lactone

[Related pathways]
* Citrate cycle (TCA cycle); Pentose and glucuronate interconversions; Fructose and mannose metabolism; Amino sugar and nucleotide sugar metabolism; Glyoxylate and dicarboxylate metabolism
